Organism: Magnolia biondii
Source: MapMan bin assignment (PLAZA 5.0)

Genes assigned to this bin (1):
- MBI03_g11911_MAGBIO

MapMan bin: Protein biosynthesis > ribosome biogenesis > large ribosomal subunit (LSU) > LSU processome > pre-60S ribosomal subunit nuclear export > NOC export complexes > component NOC2
Identifier: 17.1.2.2.2.1.2
Parent bin: Protein biosynthesis > ribosome biogenesis > large ribosomal subunit (LSU) > LSU processome > pre-60S ribosomal subunit nuclear export > NOC export complexes
